Organism: Rothia dentocariosa. Proteins placed by automatic annotation (unreviewed entries).

Sub-pathway: heme O from protoheme
Step 1 of 1: heme o synthase (EC 2.5.1.141). Genes: ctaB (CRM92_01355, A0A2A8D6W1)
  heme b + (2E,6E)-farnesyl diphosphate + H2O = Fe(II)-heme o + diphosphate [RHEA:28070]

Pathway: heme O biosynthesis (porphyrin-containing compound metabolism) in Rothia dentocariosa.
